UDP-alpha-D-glucuronate biosynthesis in Magnetospirillum aberrantis SpK

Class: Nucleotide-sugar biosynthesis. Proteins placed by automatic annotation (unreviewed entries).

Sub-pathway: UDP-alpha-D-glucuronate from UDP-alpha-D-glucose
Step 1 of 1: UDP-glucose 6-dehydrogenase (EC 1.1.1.22). Genes: G4223_14810 (A0A7C9QV74)
  UDP-alpha-D-glucose + 2 NAD(+) + H2O = UDP-alpha-D-glucuronate + 2 NADH + 3 H(+) [RHEA:23596]
